AGORA2 Enterococcus pallens ATCC BAA 351: Propanoate metabolism
Organism: Enterococcus pallens ATCC BAA 351
3 reactions and 10 genes.

1. 2-Oxobutanoate formate lyase, EC 2.3.1.54
   2-Oxobutanoate + CoA -> Formate + Propanoyl-CoA  (cytosol)
   Genes: I588_RS18805 or I588_RS02355 or I588_RS15590 or I588_RS03310 or I588_RS05390 or I588_RS20735 or I588_RS23060 or I588_RS13795

2. Phosphate acetyltransferase, EC 2.3.1.8
   phosphate + Propanoyl-CoA -> CoA + Propanoyl phosphate  (cytosol)
   Genes: I588_RS24915

3. Propionate kinase, EC 2.7.2.1
   ADP + Propanoyl phosphate <-> ATP + Propionate  (cytosol)
   Genes: I588_RS15465